Biotin biosynthesis in Trabulsiella odontotermitis

Class: Cofactor biosynthesis. Proteins placed by automatic annotation (unreviewed entries).

Sub-pathway: 7,8-diaminononanoate from 8-amino-7-oxononanoate (SAM route)
Step 1 of 1: adenosylmethionine--8-amino-7-oxononanoate transaminase (EC 2.6.1.62). Genes: bioA (GM31_18025, A0A0L0GYI6)
  (8S)-8-amino-7-oxononanoate + S-adenosyl-L-methionine = S-adenosyl-4-methylsulfanyl-2-oxobutanoate + (7R,8S)-7,8-diammoniononanoate [RHEA:16861]

Sub-pathway: biotin from 7,8-diaminononanoate
Step 1 of 2: dethiobiotin synthase (EC 6.3.3.3). Genes: bioD (GM31_04640, A0A0L0GNP9), bioD (GM31_00035, A0A0L0H360)
  (7R,8S)-7,8-diammoniononanoate + CO2 + ATP = (4R,5S)-dethiobiotin + ADP + phosphate + 3 H(+) [RHEA:15805]
Step 2 of 2: biotin synthase (EC 2.8.1.6). Genes: bioB (GM31_18020, A0A0L0GX57)
  (4R,5S)-dethiobiotin + (sulfur carrier)-SH + 2 reduced [2Fe-2S]-[ferredoxin] + 2 S-adenosyl-L-methionine = (sulfur carrier)-H + biotin + 2 5'-deoxyadenosine + 2 L-methionine + 2 oxidized [2Fe-2S]-[ferredoxin] [RHEA:22060]

Not placed at a step:
Member: enoyl-[acyl-carrier-protein] reductase (NADH) (EC 1.3.1.9). Genes: GM31_10025 (A0A0L0H1C4)
  a 2,3-saturated acyl-[ACP] + NAD(+) = a (2E)-enoyl-[ACP] + NADH + H(+) [RHEA:10240]
Member: malonyl-[acyl-carrier protein] O-methyltransferase (EC 2.1.1.197). Genes: bioC (GM31_00030, A0A0L0H3X9)
  malonyl-[ACP] + S-adenosyl-L-methionine = malonyl-[ACP] methyl ester + S-adenosyl-L-homocysteine [RHEA:17105]
Member: pimeloyl-[acyl-carrier protein] methyl ester esterase (EC 3.1.1.85). Genes: bioH (GM31_05245, A0A0L0GMU1)
  6-carboxyhexanoyl-[ACP] methyl ester + H2O = 6-carboxyhexanoyl-[ACP] + methanol + H(+) [RHEA:42700]
